Biotin metabolism - Haemophilus aegyptius
KEGG pathway haeg00780
Organism: Haemophilus aegyptius (Prokaryotes > Bacteria > other Gammaproteobacteria > Haemophilus)
Derived from the reference map by orthology, which does not show that the pathway is active here.
Class: Metabolism > Metabolism of cofactors and vitamins

Biotin (vitamin H or vitamin B7) is the essential cofactor of biotin-dependent carboxylases, such as pyruvate carboxylase and acetyl-CoA carboxylase. Mammals cannot synthesize biotin, while in bacteria, fungi, and plants it is synthesized from pimelate thioester through different pathways. In E. coli and many organisms, pimelate thioester is derived from malonyl-ACP. The pathway starts with the methylation to malonyl-ACP methyl ester, followed by the fatty acid chain elongation cycle to form pimeloyl-ACP methyl ester, which is then demethylated to form pimeloyl-ACP. Pimeloyl-ACP is converted to biotin through the final four steps in the biotin bicyclic ring assembly, which are conserved among biotin-producing organisms. In B. subtilis, biotin is derived from pimeloyl-ACP formed by oxidative cleavage of long-chain acyl-ACPs. Some bacteria synthesize biotin from pimeloyl-CoA derived from pimelate. Biotin is covalently attached to biotin-dependent carboxylase by biotin protein ligase, also known as holocarboxylase synthase in mammals, to form an active holocarboxylase. After degradation of the biotinylated carboxylase into biocytin, it is further degraded by biotinidase to release free biotin, which is recycled in holocarboxylase synthesis. Biotin is catabolized by beta-oxidation of the valeric acid side chain or oxidation of sulfur in the heterocyclic ring.

Pimeloyl-ACP biosynthesis, BioC-BioH pathway, malonyl-ACP => pimeloyl-ACP (module M00572, complete in this genome):
Step 1: Malonyl-[acyl-carrier protein] => Malonyl-[acp] methyl ester. S-Adenosyl-L-methionine + Malonyl-[acyl-carrier protein] <=> S-Adenosyl-L-homocysteine + Malonyl-[acp] methyl ester (R09543, EC 2.1.1.197). Catalysed by malonyl-CoA O-methyltransferase: NCTC8502_01529.
Step 2: Malonyl-[acp] methyl ester => 3-Ketoglutaryl-[acp] methyl ester. Malonyl-[acp] methyl ester + Malonyl-[acyl-carrier protein] <=> 3-Ketoglutaryl-[acp] methyl ester + CO2 + Acyl-carrier protein (R10115, EC 2.3.1.41). Catalysed by 3-oxoacyl-[acyl-carrier-protein] synthase I: fabB (NCTC8502_01545).
Step 3: 3-Ketoglutaryl-[acp] methyl ester => 3-Hydroxyglutaryl-[acp] methyl ester. 3-Ketoglutaryl-[acp] methyl ester + NADPH + H+ <=> 3-Hydroxyglutaryl-[acp] methyl ester + NADP+ (R10116, EC 1.1.1.100). Catalysed by 3-oxoacyl-[acyl-carrier protein] reductase: fabG (NCTC8502_01083).
Step 4: 3-Hydroxyglutaryl-[acp] methyl ester => Enoylglutaryl-[acp] methyl ester. 3-Hydroxyglutaryl-[acp] methyl ester <=> Enoylglutaryl-[acp] methyl ester + H2O (R10117, EC 4.2.1.59). Catalysed by 3-hydroxyacyl-[acyl-carrier-protein] dehydratase: fabZ (NCTC8502_01197).
Step 5: Enoylglutaryl-[acp] methyl ester => Glutaryl-[acp] methyl ester. Enoylglutaryl-[acp] methyl ester + NADPH + H+ <=> Glutaryl-[acp] methyl ester + NADP+ (R10118, EC 1.3.1.10). Catalysed by enoyl-[acyl-carrier protein] reductase I: fabI (NCTC8502_01915).
Step 6: Glutaryl-[acp] methyl ester => 3-Ketopimeloyl-[acp] methyl ester. Glutaryl-[acp] methyl ester + Malonyl-[acyl-carrier protein] <=> 3-Ketopimeloyl-[acp] methyl ester + CO2 + Acyl-carrier protein (R10119, EC 2.3.1.41). Catalysed by 3-oxoacyl-[acyl-carrier-protein] synthase I: fabB.
Step 7: 3-Ketopimeloyl-[acp] methyl ester => 3-Hydroxypimeloyl-[acp] methyl ester. 3-Ketopimeloyl-[acp] methyl ester + NADPH + H+ <=> 3-Hydroxypimeloyl-[acp] methyl ester + NADP+ (R10120, EC 1.1.1.100). Catalysed by 3-oxoacyl-[acyl-carrier protein] reductase: fabG.
Step 8: 3-Hydroxypimeloyl-[acp] methyl ester => Enoylpimeloyl-[acp] methyl ester. 3-Hydroxypimeloyl-[acp] methyl ester <=> Enoylpimeloyl-[acp] methyl ester + H2O (R10121, EC 4.2.1.59). Catalysed by 3-hydroxyacyl-[acyl-carrier-protein] dehydratase: fabZ.
Step 9: Enoylpimeloyl-[acp] methyl ester => Pimeloyl-[acyl-carrier protein] methyl ester. Enoylpimeloyl-[acp] methyl ester + NADPH + H+ <=> Pimeloyl-[acyl-carrier protein] methyl ester + NADP+ (R10122, EC 1.3.1.10). Catalysed by enoyl-[acyl-carrier protein] reductase I: fabI.
Step 10: Pimeloyl-[acyl-carrier protein] methyl ester => Pimeloyl-[acyl-carrier protein]. Pimeloyl-[acyl-carrier protein] methyl ester + H2O <=> Pimeloyl-[acyl-carrier protein] + Methanol (R09725, EC 3.1.1.85). Catalysed by pimeloyl-[acyl-carrier protein] methyl ester esterase: bioD_1 (NCTC8502_01528).

Biotin biosynthesis, pimeloyl-ACP/CoA => biotin (module M00123, complete in this genome):
Step 1: Pimeloyl-[acyl-carrier protein] => 8-Amino-7-oxononanoate. Pimeloyl-[acyl-carrier protein] + L-Alanine <=> 8-Amino-7-oxononanoate + Acyl-carrier protein + CO2 (R10124, EC 2.3.1.47). Catalysed by 8-amino-7-oxononanoate synthase: bioF (NCTC8502_01527).
Step 2: New starting compound: Pimeloyl-CoA => 8-Amino-7-oxononanoate. Pimeloyl-CoA + L-Alanine <=> 8-Amino-7-oxononanoate + CoA + CO2 (R03210, EC 2.3.1.47). Catalysed by 8-amino-7-oxononanoate synthase: bioF.
Step 3: 8-Amino-7-oxononanoate => 7,8-Diaminononanoate. S-Adenosyl-L-methionine + 8-Amino-7-oxononanoate <=> S-Adenosyl-4-methylthio-2-oxobutanoate + 7,8-Diaminononanoate (R03231, EC 2.6.1.62). Catalysed by adenosylmethionine---8-amino-7-oxononanoate aminotransferase: bioA (NCTC8502_01526).
Step 4: 7,8-Diaminononanoate => Dethiobiotin. ATP + 7,8-Diaminononanoate + CO2 <=> ADP + Orthophosphate + Dethiobiotin (R03182, EC 6.3.3.3). Catalysed by dethiobiotin synthetase: bioD1_1 (NCTC8502_01530), bioD1_2 (NCTC8502_01656).
Step 5: Dethiobiotin => Biotin. Dethiobiotin + Sulfur donor + 2 S-Adenosyl-L-methionine + 2 e- + 2 H+ <=> Biotin + 2 L-Methionine + 2 5'-Deoxyadenosine (R01078, EC 2.8.1.6). Catalysed by biotin synthase: bioB (NCTC8502_02050).

Further reactions:
* 8-Amino-7-(carboxyamino)nonanoate => Dethiobiotin. 8-Amino-7-(carboxyamino)nonanoate + ATP <=> Dethiobiotin + ADP + Orthophosphate (R12934, EC 6.3.3.3). Catalysed by dethiobiotin synthetase: bioD1_1, bioD1_2.
* Biotin => Biotinyl-5'-AMP. ATP + Biotin <=> Diphosphate + Biotinyl-5'-AMP (R01074, EC 6.3.4.15). Catalysed by BirA family transcriptional regulator, biotin operon repressor / biotin---[acetyl-CoA-carboxylase] ligase: birA (NCTC8502_01011).
* Biotinyl-5'-AMP => Holo-[carboxylase]. Biotinyl-5'-AMP + Apo-[carboxylase] <=> AMP + Holo-[carboxylase] (R05145, EC 6.3.4.15). Catalysed by BirA family transcriptional regulator, biotin operon repressor / biotin---[acetyl-CoA-carboxylase] ligase: birA.

Modules complete in this genome:
* Biotin biosynthesis, pimeloyl-ACP/CoA => biotin (M00123)
* Pimeloyl-ACP biosynthesis, BioC-BioH pathway, malonyl-ACP => pimeloyl-ACP (M00572)
